Valine, leucine and isoleucine biosynthesis in Thermoproteus tenax Kra 1
Subsystem of KBase model GCF_000253055.1, a genome-scale metabolic model of Thermoproteus tenax Kra 1. It holds 8 reactions and 7 genes.
The model file names no subsystems; reactions are grouped by the subsystem or pathway that their identifiers have in BiGG, VMH, KEGG or MetaCyc, so a group may be only a fragment of its pathway.

- H2O + Acetyl-CoA + 3-Methyl-2-oxobutanoate => CoA + H+ + 2-Isopropylmalate in the cytosol. acetyl-CoA:3-methyl-2-oxobutanoate C-acetyltransferase (thioester-hydrolysing, carboxymethyl-forming) (EC 2.3.3.13, 4.1.3.12), encoded by TTX_RS00690 and lysS.
- 2-Isopropylmalate <=> H2O + 2-Isopropylmaleate in the cytosol. 2-Isopropylmalate hydro-lyase (EC 4.2.1.33), encoded by TTX_RS00665 or TTX_RS00700 or (TTX_RS00665 and TTX_RS00700).
- 3-Isopropylmalate <=> H2O + 2-Isopropylmaleate in the cytosol. 3-Isopropylmalate hydro-lyase (EC 4.2.1.33), encoded by TTX_RS00665 or TTX_RS00700 or (TTX_RS00665 and TTX_RS00700).
- 2-Aceto-2-hydroxybutanoate <=> (R)-3-Hydroxy-3-methyl-2-oxopentanoate in the cytosol. (S)-2-Aceto-2-hydroxybutanoate:NADP+ oxidoreductase (isomerizing) (EC 1.1.1.86, 5.4.99.3), encoded by ilvC.
- NADP + 2,3-Dihydroxy-3-methylvalerate <=> NADPH + H+ + (R)-3-Hydroxy-3-methyl-2-oxopentanoate in the cytosol. (R)-2,3-Dihydroxy-3-methylpentanoate:NADP+ oxidoreductase (isomerizing) (EC 1.1.1.86), encoded by ilvC.
- NAD + 3-Isopropylmalate <=> NADH + H+ + 2-isopropyl-3-oxosuccinate in the cytosol. 3-Isopropylmalate:NAD+ oxidoreductase (EC 1.1.1.85), encoded by TTX_RS00650.
- 2,3-Dihydroxy-3-methylvalerate => H2O + 3MOP in the cytosol. (R)-2,3-Dihydroxy-3-methylpentanoate hydro-lyase (EC 4.2.1.9), encoded by ilvD.
- NADP + 2,3-Dihydroxy-isovalerate <=> NADPH + H+ + 2-Oxo-3-hydroxyisovalerate in the cytosol. (R)-2,3-Dihydroxy-3-methylbutanoate:NADP+ oxidoreductase (isomerizing) (EC 1.1.1.86), encoded by ilvC.

Genes: TTX_RS00690, lysS, ilvC, TTX_RS00665, TTX_RS00700, TTX_RS00650, ilvD